# RNA biosynthesis > RNA polymerase III-dependent transcription > TFIIIf transcription factor heterodimer > large subunit

Organism: Micromonas commoda
Source: MapMan bin assignment (PLAZA 5.0)

Genes assigned to this bin (1):
- MCO01G112

Identifier: 15.4.6.2
Parent bin: RNA biosynthesis > RNA polymerase III-dependent transcription > TFIIIf transcription factor heterodimer
